Phosphatidylethanolamine biosynthesis in Chitinophaga jiangningensis

Class: Phospholipid metabolism. Proteins placed by automatic annotation (unreviewed entries).

Sub-pathway: phosphatidylethanolamine from CDP-diacylglycerol
Step 2 of 2: phosphatidylserine decarboxylase (EC 4.1.1.65). Genes: psd (SAMN05444266_105399, A0A1M7EER0)
  a 1,2-diacyl-sn-glycero-3-phospho-L-serine + H(+) = a 1,2-diacyl-sn-glycero-3-phosphoethanolamine + CO2 [RHEA:20828]
